A KEGG organism pathway
Organism: Zootoca vivipara (common lizard) (Eukaryotes > Animals > Reptiles > Squamata)
The steps and any description are KEGG's general ones. This genome's genes are matched to them by orthology.

[Reaction sequence 1]
1. L-Leucine <=> 4-Methyl-2-oxopentanoate. L-Leucine + 2-Oxoglutarate <=> 4-Methyl-2-oxopentanoate + L-Glutamate (R01090, EC 2.6.1.42). Catalysed by branched-chain amino acid aminotransferase: BCAT1 (118091362), BCAT2 (118094359).
2. 4-Methyl-2-oxopentanoate + Enzyme N6-(lipoyl)lysine => [Dihydrolipoyllysine-residue (2-methylpropanoyl)transferase] S-(3-methylbutanoyl)dihydrolipoyllysine. 4-Methyl-2-oxopentanoate + Thiamin diphosphate <=> 3-Methyl-1-hydroxybutyl-ThPP + CO2 (R07601, EC 1.2.4.4). Catalysed by 2-oxoisovalerate dehydrogenase E1 component subunit alpha: BCKDHA (118086357); 2-oxoisovalerate dehydrogenase E1 component subunit beta: BCKDHB (118082304). Then: 3-Methyl-1-hydroxybutyl-ThPP + Enzyme N6-(lipoyl)lysine <=> [Dihydrolipoyllysine-residue (2-methylpropanoyl)transferase] S-(3-methylbutanoyl)dihydrolipoyllysine + Thiamin diphosphate (R07602, EC 1.2.4.4). Catalysed by 2-oxoisovalerate dehydrogenase E1 component subunit alpha: BCKDHA; 2-oxoisovalerate dehydrogenase E1 component subunit beta: BCKDHB.
3. [Dihydrolipoyllysine-residue (2-methylpropanoyl)transferase] S-(3-methylbutanoyl)dihydrolipoyllysine => 3-Methylbutanoyl-CoA + Enzyme N6-(dihydrolipoyl)lysine. 3-Methylbutanoyl-CoA + Enzyme N6-(dihydrolipoyl)lysine <=> CoA + [Dihydrolipoyllysine-residue (2-methylpropanoyl)transferase] S-(3-methylbutanoyl)dihydrolipoyllysine (R04097, EC 2.3.1.168). Catalysed by 2-oxoisovalerate dehydrogenase E2 component (dihydrolipoyl transacylase): DBT (118088733).
4. Enzyme N6-(dihydrolipoyl)lysine => Enzyme N6-(lipoyl)lysine. Enzyme N6-(dihydrolipoyl)lysine + NAD+ <=> Enzyme N6-(lipoyl)lysine + NADH + H+ (R07618, EC 1.8.1.4). Catalysed by dihydrolipoyl dehydrogenase: DLD (118090607).
5. From the product of step 3: 3-Methylbutanoyl-CoA => 3-Methylcrotonyl-CoA. 3-Methylbutanoyl-CoA + FAD <=> 3-Methylcrotonyl-CoA + FADH2 (R04095, EC 1.3.8.4, 1.3.8.7). Catalysed by acyl-CoA dehydrogenase: ACADM (118088711); isovaleryl-CoA dehydrogenase: IVD (118083089).
6. 3-Methylcrotonyl-CoA => 3-Methylglutaconyl-CoA. ATP + 3-Methylcrotonyl-CoA + HCO3- <=> ADP + Orthophosphate + 3-Methylglutaconyl-CoA (R04138, EC 6.4.1.4). Catalysed by 3-methylcrotonyl-CoA carboxylase alpha subunit: MCCC1 (118093767); 3-methylcrotonyl-CoA carboxylase beta subunit: MCCC2 (118076823), 118088648.
7. 3-Methylglutaconyl-CoA <=> (S)-3-Hydroxy-3-methylglutaryl-CoA. (S)-3-Hydroxy-3-methylglutaryl-CoA <=> 3-Methylglutaconyl-CoA + H2O (R02085, EC 4.2.1.18). Catalysed by methylglutaconyl-CoA hydratase: AUH (118077011).
8. (S)-3-Hydroxy-3-methylglutaryl-CoA => Acetoacetate. (S)-3-Hydroxy-3-methylglutaryl-CoA <=> Acetyl-CoA + Acetoacetate (R01360, EC 4.1.3.4). Catalysed by hydroxymethylglutaryl-CoA lyase: HMGCLL1 (118082358), HMGCL (118087083).

[Reaction sequence 2]
1. Propanoyl-CoA => (S)-Methylmalonyl-CoA. ATP + Propanoyl-CoA + HCO3- <=> ADP + Orthophosphate + (S)-Methylmalonyl-CoA (R01859, EC 6.4.1.3). Catalysed by propionyl-CoA carboxylase alpha subunit: PCCA (118084716); propionyl-CoA carboxylase beta subunit: PCCB (118093387).
2. (S)-Methylmalonyl-CoA <=> (R)-Methylmalonyl-CoA. (R)-Methylmalonyl-CoA <=> (S)-Methylmalonyl-CoA (R02765, EC 5.1.99.1). Catalysed by methylmalonyl-CoA/ethylmalonyl-CoA epimerase: MCEE (118093039).
3. (R)-Methylmalonyl-CoA <=> Succinyl-CoA (R00833, EC 5.4.99.2). Catalysed by methylmalonyl-CoA mutase: MMUT (118082619).

[Further reactions]
  3-Methyl-2-oxobutanoic acid + Thiamin diphosphate => 2-Methyl-1-hydroxypropyl-ThPP. 3-Methyl-2-oxobutanoic acid + Thiamin diphosphate <=> 2-Methyl-1-hydroxypropyl-ThPP + CO2 (R07599, EC 1.2.4.4). Catalysed by 2-oxoisovalerate dehydrogenase E1 component subunit alpha: BCKDHA; 2-oxoisovalerate dehydrogenase E1 component subunit beta: BCKDHB.
  2-Methyl-1-hydroxypropyl-ThPP + Enzyme N6-(lipoyl)lysine <=> [Dihydrolipoyllysine-residue (2-methylpropanoyl)transferase] S-(2-methylpropanoyl)dihydrolipoyllysine + Thiamin diphosphate (R07600, EC 1.2.4.4). Catalysed by 2-oxoisovalerate dehydrogenase E1 component subunit alpha: BCKDHA; 2-oxoisovalerate dehydrogenase E1 component subunit beta: BCKDHB.
  (S)-3-Methyl-2-oxopentanoic acid + Thiamin diphosphate => 2-Methyl-1-hydroxybutyl-ThPP. (S)-3-Methyl-2-oxopentanoic acid + Thiamin diphosphate <=> 2-Methyl-1-hydroxybutyl-ThPP + CO2 (R07603, EC 1.2.4.4). Catalysed by 2-oxoisovalerate dehydrogenase E1 component subunit alpha: BCKDHA; 2-oxoisovalerate dehydrogenase E1 component subunit beta: BCKDHB.
  Enzyme N6-(lipoyl)lysine + 2-Methyl-1-hydroxybutyl-ThPP => [Dihydrolipoyllysine-residue (2-methylpropanoyl)transferase] S-(2-methylbutanoyl)dihydrolipoyllysine + Thiamin diphosphate. 2-Methyl-1-hydroxybutyl-ThPP + Enzyme N6-(lipoyl)lysine <=> [Dihydrolipoyllysine-residue (2-methylpropanoyl)transferase] S-(2-methylbutanoyl)dihydrolipoyllysine + Thiamin diphosphate (R07604, EC 1.2.4.4). Catalysed by 2-oxoisovalerate dehydrogenase E1 component subunit alpha: BCKDHA; 2-oxoisovalerate dehydrogenase E1 component subunit beta: BCKDHB.
  [Dihydrolipoyllysine-residue (2-methylpropanoyl)transferase] S-(2-methylbutanoyl)dihydrolipoyllysine => (S)-2-Methylbutanoyl-CoA + Enzyme N6-(dihydrolipoyl)lysine. (S)-2-Methylbutanoyl-CoA + Enzyme N6-(dihydrolipoyl)lysine <=> CoA + [Dihydrolipoyllysine-residue (2-methylpropanoyl)transferase] S-(2-methylbutanoyl)dihydrolipoyllysine (R03174, EC 2.3.1.168). Catalysed by 2-oxoisovalerate dehydrogenase E2 component (dihydrolipoyl transacylase): DBT.
  (S)-2-Methylbutanoyl-CoA => 2-Methylbut-2-enoyl-CoA. (S)-2-Methylbutanoyl-CoA + Acceptor <=> 2-Methylbut-2-enoyl-CoA + Reduced acceptor (R03172, EC 1.3.8.1, 1.3.8.5, 1.3.8.7). Catalysed by butyryl-CoA dehydrogenase: ACADS (118075800); acyl-CoA dehydrogenase: ACADM; short-chain 2-methylacyl-CoA dehydrogenase: ACADSB (118096516).
  2-Methylbut-2-enoyl-CoA => (2S,3S)-3-Hydroxy-2-methylbutanoyl-CoA. (2S,3S)-3-Hydroxy-2-methylbutanoyl-CoA <=> 2-Methylbut-2-enoyl-CoA + H2O (R04204, EC 4.2.1.17). Catalysed by enoyl-CoA hydratase: ECHS1 (118080273); enoyl-CoA hydratase / 3-hydroxyacyl-CoA dehydrogenase / 3,2-trans-enoyl-CoA isomerase: EHHADH (118093712); enoyl-CoA hydratase / long-chain 3-hydroxyacyl-CoA dehydrogenase: HADHA (118082904).
  (2S,3S)-3-Hydroxy-2-methylbutanoyl-CoA <=> 2-Methylacetoacetyl-CoA. (2S,3S)-3-Hydroxy-2-methylbutanoyl-CoA + NAD+ <=> 2-Methylacetoacetyl-CoA + NADH + H+ (R04203, EC 1.1.1.178, 1.1.1.35). Catalysed by 3-hydroxyacyl-CoA dehydrogenase: HADH (118083337); enoyl-CoA hydratase / 3-hydroxyacyl-CoA dehydrogenase / 3,2-trans-enoyl-CoA isomerase: EHHADH; 3-hydroxyacyl-CoA dehydrogenase / 3-hydroxy-2-methylbutyryl-CoA dehydrogenase: HSD17B10 (118097678).
  2-Methylacetoacetyl-CoA => Propanoyl-CoA + Acetyl-CoA. Propanoyl-CoA + Acetyl-CoA <=> CoA + 2-Methylacetoacetyl-CoA (R00927, EC 2.3.1.16). Catalysed by acetyl-CoA acyltransferase 2: ACAA2 (118077071); acetyl-CoA acyltransferase: HADHB (118082903); acetyl-CoA acyltransferase 1: ACAA1 (118091860).
  Acetyl-CoA <=> Acetoacetyl-CoA. 2 Acetyl-CoA <=> CoA + Acetoacetyl-CoA (R00238, EC 2.3.1.16, 2.3.1.9). Catalysed by acetyl-CoA C-acetyltransferase: ACAT2 (118081961), ACAT1 (118085772); acetyl-CoA acyltransferase 2: ACAA2; acetyl-CoA acyltransferase: HADHB; acetyl-CoA acyltransferase 1: ACAA1.
  Acetyl-CoA + Acetoacetyl-CoA => (S)-3-Hydroxy-3-methylglutaryl-CoA. (S)-3-Hydroxy-3-methylglutaryl-CoA + CoA <=> Acetyl-CoA + H2O + Acetoacetyl-CoA (R01978, EC 2.3.3.10). Catalysed by hydroxymethylglutaryl-CoA synthase: HMGCS1 (118077077), HMGCS2 (118078293).
  [Dihydrolipoyllysine-residue (2-methylpropanoyl)transferase] S-(2-methylpropanoyl)dihydrolipoyllysine => 2-Methylpropanoyl-CoA + Enzyme N6-(dihydrolipoyl)lysine. 2-Methylpropanoyl-CoA + Enzyme N6-(dihydrolipoyl)lysine <=> CoA + [Dihydrolipoyllysine-residue (2-methylpropanoyl)transferase] S-(2-methylpropanoyl)dihydrolipoyllysine (R02662, EC 2.3.1.168). Catalysed by 2-oxoisovalerate dehydrogenase E2 component (dihydrolipoyl transacylase): DBT.
  2-Methylpropanoyl-CoA => 2-Methylprop-2-enoyl-CoA. 2-Methylpropanoyl-CoA + Acceptor <=> 2-Methylprop-2-enoyl-CoA + Reduced acceptor (R02661, EC 1.3.8.1, 1.3.8.5, 1.3.8.7, 1.3.99.-). Catalysed by butyryl-CoA dehydrogenase: ACADS; acyl-CoA dehydrogenase: ACADM; short-chain 2-methylacyl-CoA dehydrogenase: ACADSB; isobutyryl-CoA dehydrogenase: ACAD8 (118096878).
  2-Methylprop-2-enoyl-CoA => (S)-3-Hydroxyisobutyryl-CoA. 2-Methylprop-2-enoyl-CoA + H2O <=> (S)-3-Hydroxyisobutyryl-CoA (R04224, EC 4.2.1.17). Catalysed by enoyl-CoA hydratase: ECHS1; enoyl-CoA hydratase / 3-hydroxyacyl-CoA dehydrogenase / 3,2-trans-enoyl-CoA isomerase: EHHADH; enoyl-CoA hydratase / long-chain 3-hydroxyacyl-CoA dehydrogenase: HADHA.
  (S)-3-Hydroxyisobutyryl-CoA => (S)-3-Hydroxyisobutyrate. (S)-3-Hydroxyisobutyryl-CoA + H2O <=> CoA + (S)-3-Hydroxyisobutyrate (R05064, EC 3.1.2.4). Catalysed by 3-hydroxyisobutyryl-CoA hydrolase: HIBCH (118095111).
  (S)-3-Hydroxyisobutyrate <=> (S)-Methylmalonate semialdehyde. (S)-3-Hydroxyisobutyrate + NAD+ <=> (S)-Methylmalonate semialdehyde + NADH + H+ (R05066, EC 1.1.1.31). Catalysed by 3-hydroxyisobutyrate dehydrogenase: HIBADH (118091721).
  (S)-Methylmalonate semialdehyde => Methylmalonate. (S)-Methylmalonate semialdehyde + NAD+ + H2O <=> Methylmalonate + NADH + H+ (R03869, EC 1.2.1.3). Catalysed by aldehyde dehydrogenase (NAD+): ALDH2 (118086996), ALDH16A1 (118094181), ALDH3A2 (118096767); aldehyde dehydrogenase family 9 member A1: ALDH9A1 (118078513); aldehyde dehydrogenase family 7 member A1: ALDH7A1 (118076849).
  Methylmalonate => (R)-Methylmalonyl-CoA. Methylmalonate + CoA + ATP <=> (R)-Methylmalonyl-CoA + AMP + Diphosphate (R03383, EC 6.2.1.-). Catalysed by malonyl-CoA/methylmalonyl-CoA synthetase: ACSF3 (118086900).
  (S)-Methylmalonate semialdehyde => Methylmalonate. Methylmalonate + Hydrogen peroxide <=> (S)-Methylmalonate semialdehyde + Oxygen + H2O (R03871, EC 1.2.3.1). Catalysed by aldehyde oxidase: LOC118095602 (118095602), LOC118095633 (118095633).
  3-Methylcrotonyl-CoA <=> 3-Hydroxyisovaleryl-CoA. 3-Hydroxyisovaleryl-CoA <=> 3-Methylcrotonyl-CoA + H2O (R04137, EC 4.2.1.17). Catalysed by enoyl-CoA hydratase: ECHS1; enoyl-CoA hydratase / 3-hydroxyacyl-CoA dehydrogenase / 3,2-trans-enoyl-CoA isomerase: EHHADH; enoyl-CoA hydratase / long-chain 3-hydroxyacyl-CoA dehydrogenase: HADHA.
  Acetoacetate <=> Acetoacetyl-CoA. Succinyl-CoA + Acetoacetate <=> Succinate + Acetoacetyl-CoA (R00410, EC 2.8.3.5). Catalysed by 3-oxoacid CoA-transferase: OXCT1 (118077140).
  Acetoacetate => Acetoacetyl-CoA. ATP + Acetoacetate + CoA <=> AMP + Diphosphate + Acetoacetyl-CoA (R01357, EC 6.2.1.16). Catalysed by acetoacetyl-CoA synthetase: AACS (118075783).
  L-Valine <=> 3-Methyl-2-oxobutanoic acid. L-Valine + 2-Oxoglutarate <=> 3-Methyl-2-oxobutanoic acid + L-Glutamate (R01214, EC 2.6.1.42). Catalysed by branched-chain amino acid aminotransferase: BCAT1, BCAT2.
  (R)-3-Amino-2-methylpropanoate <=> 2-Methyl-3-oxopropanoate. (R)-3-Amino-2-methylpropanoate + Pyruvate <=> 2-Methyl-3-oxopropanoate + L-Alanine (R02050, EC 2.6.1.40). Catalysed by alanine-glyoxylate transaminase / (R)-3-amino-2-methylpropionate-pyruvate transaminase: AGXT2 (118077134).
  2-Methyl-3-oxopropanoate => Propanoyl-CoA. 2-Methyl-3-oxopropanoate + CoA + NAD+ <=> Propanoyl-CoA + CO2 + NADH + H+ (R00922, EC 1.2.1.27). Catalysed by malonate-semialdehyde dehydrogenase (acetylating) / methylmalonate-semialdehyde dehydrogenase: ALDH6A1 (118081996).
  L-Isoleucine => (S)-3-Methyl-2-oxopentanoic acid. L-Isoleucine + H2O + Oxygen <=> (S)-3-Methyl-2-oxopentanoic acid + Ammonia + Hydrogen peroxide (R02197, EC 1.4.3.2). Catalysed by L-amino-acid oxidase: 118080102, 118080932, 118080933.
  L-Isoleucine <=> (S)-3-Methyl-2-oxopentanoic acid. L-Isoleucine + 2-Oxoglutarate <=> (S)-3-Methyl-2-oxopentanoic acid + L-Glutamate (R02199, EC 2.6.1.42). Catalysed by branched-chain amino acid aminotransferase: BCAT1, BCAT2.
  L-3-Aminoisobutanoate <=> (S)-Methylmalonate semialdehyde. L-3-Aminoisobutanoate + 2-Oxoglutarate <=> (S)-Methylmalonate semialdehyde + L-Glutamate (R04188, EC 2.6.1.22). Catalysed by 4-aminobutyrate aminotransferase / (S)-3-amino-2-methylpropionate transaminase: ABAT (118092761).

Name of this pathway: Valine, leucine and isoleucine degradation - Zootoca vivipara (common lizard)
KEGG pathway zvi00280
Class: Metabolism > Amino acid metabolism

[Modules complete in this genome]
  Leucine degradation, leucine => acetoacetate + acetyl-CoA (M00036)
  Propanoyl-CoA metabolism, propanoyl-CoA => succinyl-CoA (M00741)
